Organism: Thermococcus profundus. Proteins placed by automatic annotation (unreviewed entries).

Sub-pathway: D-glyceraldehyde 3-phosphate and glycerone phosphate from D-glucose
Step 2 of 4: glucose-6-phosphate isomerase (EC 5.3.1.9). Genes: A3L09_08110 (A0A2Z2MCJ4)
  alpha-D-glucose 6-phosphate = beta-D-fructose 6-phosphate [RHEA:11816]

Sub-pathway: D-glyceraldehyde 3-phosphate from glycerone phosphate
Step 1 of 1: triose-phosphate isomerase (EC 5.3.1.1). Genes: tpiA (A3L09_00140, A0A2Z2MB15)
  D-glyceraldehyde 3-phosphate = dihydroxyacetone phosphate [RHEA:18585]

Sub-pathway: pyruvate from D-glyceraldehyde 3-phosphate
Step 1 of 5: glyceraldehyde-3-phosphate dehydrogenase (phosphorylating) (EC 1.2.1.12); glyceraldehyde-3-phosphate dehydrogenase (NAD(P)(+)) (phosphorylating) (EC 1.2.1.59). Genes: gap (A3L09_07370, A0A2Z2MGP1)
  D-glyceraldehyde 3-phosphate + phosphate + NAD(+) = (2R)-3-phospho-glyceroyl phosphate + NADH + H(+) [RHEA:10300]
  D-glyceraldehyde 3-phosphate + phosphate + NADP(+) = (2R)-3-phospho-glyceroyl phosphate + NADPH + H(+) [RHEA:10296]
Step 2 of 5: phosphoglycerate kinase (EC 2.7.2.3). Genes: pgk (A3L09_07330, A0A2Z2MIU9)
  (2R)-3-phosphoglycerate + ATP = (2R)-3-phospho-glyceroyl phosphate + ADP [RHEA:14801]
Step 3 of 5: phosphoglycerate mutase (2,3-diphosphoglycerate-dependent) (EC 5.4.2.11); phosphoglycerate mutase (2,3-diphosphoglycerate-independent) (EC 5.4.2.12). Genes: apgM (A3L09_08410, A0A2Z2MCL2), gpmA (A3L09_00550, A0A2Z2MD12)
  (2R)-2-phosphoglycerate = (2R)-3-phosphoglycerate [RHEA:15901]
Step 4 of 5: phosphopyruvate hydratase (EC 4.2.1.11). Genes: eno (A3L09_01205, A0A2Z2MBQ5)
  (2R)-2-phosphoglycerate = phosphoenolpyruvate + H2O [RHEA:10164]
Step 5 of 5: pyruvate kinase (EC 2.7.1.40). Genes: A3L09_04410 (A0A2Z2MJE2)
  pyruvate + ATP = phosphoenolpyruvate + ADP + H(+) [RHEA:18157]

Not placed at a step:
Member: ADP-specific glucose/glucosamine kinase (EC 2.7.1.147). Genes: glkA (A3L09_08760, A0A2Z2MLP1)
  D-glucose + ADP = D-glucose 6-phosphate + AMP + H(+) [RHEA:11460]
  D-glucosamine + ADP = D-glucosamine 6-phosphate + AMP + H(+) [RHEA:62084]
Member: ADP-specific phosphofructokinase (EC 2.7.1.146). Genes: pfkC (A3L09_05575, A0A2Z2MLC3)
  beta-D-fructose 6-phosphate + ADP = beta-D-fructose 1,6-bisphosphate + AMP + H(+) [RHEA:20105]
Other members. Genes: A3L09_02765 (A0A2Z2M7A0)

Pathway: glycolysis (carbohydrate degradation) in Thermococcus profundus.
